Organism: Pseudosulfitobacter pseudonitzschiae SMR1, genome GCF_002222635.1 (Alphaproteobacteria); 4 of 12 orthologous groups of one pathway present.

- MenH, 2-succinyl-6-hydroxy-2,4-cyclohexadiene-1-carboxylate synthase (COG0596; EC 4.2.99.20): SULPSESMR1_RS00995 (WP_089422066.1, 276 aa), SULPSESMR1_RS03415 (WP_089419570.1, 293 aa), SULPSESMR1_RS03905 (WP_089419643.1, 250 aa), SULPSESMR1_RS03925 (WP_089422128.1, 237 aa), SULPSESMR1_RS06070 (WP_089420008.1, 295 aa), SULPSESMR1_RS06730 (WP_089420129.1, 298 aa), SULPSESMR1_RS08200 (WP_089420374.1, 338 aa), SULPSESMR1_RS10220 (WP_089420724.1, 278 aa), SULPSESMR1_RS11420 (WP_089420932.1, 273 aa), SULPSESMR1_RS11435 (WP_089420935.1, 262 aa), SULPSESMR1_RS11675 (WP_089420979.1, 257 aa), SULPSESMR1_RS11910 (WP_240311465.1, 260 aa), SULPSESMR1_RS13585 (WP_089421312.1, 270 aa), SULPSESMR1_RS14140 (WP_089421396.1, 295 aa), SULPSESMR1_RS15405 (WP_089421663.1, 327 aa), SULPSESMR1_RS20925 (WP_089423012.1, 296 aa)
  5-enolpyruvoyl-6-hydroxy-2-succinyl-cyclohex-3-ene-1-carboxylate = (1R,6R)-6-hydroxy-2-succinyl-cyclohexa-2,4-diene-1-carboxylate + pyruvate
- MenE/FadK, O-succinylbenzoic acid-CoA ligase (COG0318; EC 6.2.1.26): SULPSESMR1_RS01295 (WP_089419198.1, 497 aa), SULPSESMR1_RS01490 (WP_240311506.1, 589 aa), SULPSESMR1_RS02865 (WP_089419477.1, 517 aa), SULPSESMR1_RS02955 (WP_089419491.1, 632 aa), SULPSESMR1_RS04765 (WP_089419786.1, 487 aa), SULPSESMR1_RS05980 (WP_089419994.1, 542 aa), SULPSESMR1_RS07580 (WP_089422213.1, 566 aa), SULPSESMR1_RS07880 (WP_089420316.1, 539 aa), SULPSESMR1_RS07990 (WP_089422226.1, 504 aa), SULPSESMR1_RS11600 (WP_089420965.1, 542 aa), SULPSESMR1_RS12200 (WP_089421073.1, 543 aa), SULPSESMR1_RS13595 (WP_089421314.1, 600 aa), SULPSESMR1_RS17615 (WP_089422405.1, 569 aa), SULPSESMR1_RS17875 (WP_089422447.1, 526 aa), SULPSESMR1_RS19635 (WP_089422774.1, 505 aa), SULPSESMR1_RS20890 (WP_089423007.1, 585 aa), SULPSESMR1_RS21930 (WP_089423255.1, 555 aa), SULPSESMR1_RS22845 (WP_250161497.1, 527 aa), SULPSESMR1_RS22915 (WP_089423383.1, 540 aa), SULPSESMR1_RS24705 (WP_074647007.1, 502 aa), SULPSESMR1_RS24710 (WP_067296559.1, 516 aa)
  2-succinylbenzoate + ATP + CoA = 2-succinylbenzoyl-CoA + AMP + diphosphate
- FadM, 1,4-dihydroxy-2-naphthoyl-CoA hydrolase (COG0824; EC 3.1.2.28): SULPSESMR1_RS04615 (WP_089419759.1, 147 aa), SULPSESMR1_RS07885 (WP_089420317.1, 157 aa), SULPSESMR1_RS09485 (WP_089420591.1, 166 aa), SULPSESMR1_RS10165 (WP_089420714.1, 492 aa), SULPSESMR1_RS10885 (WP_089420841.1, 129 aa), SULPSESMR1_RS13560 (WP_089421307.1, 148 aa), SULPSESMR1_RS16280 (WP_089421815.1, 185 aa)
  1,4-dihydroxy-2-naphthoyl-CoA + H2O = 1,4-dihydroxy-2-naphthoate + CoA + H(+)
- MtnN, Futalosine hydrolase (COG0775; EC 3.2.2.26): SULPSESMR1_RS15025 (WP_089421579.1, 487 aa)
  futalosine + H2O = dehypoxanthine futalosine + hypoxanthine
Not found in this genome: MenF (COG1169), MenD (COG1165), MenC (COG1441), MenB (COG0447), MenA (COG1575), MqnA (COG1427), Add (COG1816), MqnD (COG2107)

Pathway or system: Menaquinone biosynthesis.
